Organism: Reinekea thalattae. Proteins placed by automatic annotation (unreviewed entries).

Sub-pathway: malonyl-CoA from acetyl-CoA
Step 1 of 1: biotin carboxylase (EC 6.3.4.14). Genes: accC (FME95_11195, A0A5C8Z4Y1)
  N(6)-biotinyl-L-lysyl-[protein] + hydrogencarbonate + ATP = N(6)-carboxybiotinyl-L-lysyl-[protein] + ADP + phosphate + H(+) [RHEA:13501]
Step 1 of 1: acetyl-CoA carboxytransferase (EC 2.1.3.15). Genes: accD (FME95_03830, A0A5C8Z8U6), accA (FME95_05900, A0A5C8ZC06)
  N(6)-carboxybiotinyl-L-lysyl-[protein] + acetyl-CoA = N(6)-biotinyl-L-lysyl-[protein] + malonyl-CoA [RHEA:54728]

Pathway: malonyl-CoA biosynthesis (lipid metabolism) in Reinekea thalattae.
